Polymerase switching

Organism: Drosophila melanogaster
Source: Reactome R-DME-69091

Inferred computationally, by protein orthology, from the curated human pathway; names of forms and residue numbers follow that pathway's proteins.

References, PMID: 1671046, 1670772, 1967833

Parent pathway: Leading Strand Synthesis; Lagging Strand Synthesis

Steps in order:

Step 1: RFC binding displaces Pol Alpha
Reaction: RFC Heteropentamer + RNA primer-DNA primer:origin duplex -> RFC Heteropentamer:RNA primer-DNA primer:origin duplex
Location: nucleoplasm
Where:
  RFC Heteropentamer = complex of RFC2 (RfC4), RFC1 (Gnf1), RfC3, RFC4 (CG8142), RfC38
  RNA primer-DNA primer:origin duplex = complex of RNA primer:origin duplex:DNA polymerase alpha:primase complex, DNA primer
  RNA primer:origin duplex:DNA polymerase alpha:primase complex = complex of DNA polymerase alpha:primase, RNA primer, origin of replication
  DNA polymerase alpha:primase = complex of PRIM1:PRIM2, POLA1, POLA2
  PRIM1:PRIM2 = complex of PRIM1, PRIM2
  RFC Heteropentamer:RNA primer-DNA primer:origin duplex = complex of RFC Heteropentamer, RNA primer-DNA primer:origin duplex
References, PMID: 16525505, 8954124, 10329413, 24533124, 10656792, 10656791, 1671046, 20505337, 23133398, 12930902
Follows, from another pathway: The polymerase component of DNA polymerase alpha:primase synthesizes a 20-nucleotide primer at the origin (in DNA replication initiation)
Next: step 2

Step 2: Loading of PCNA - Sliding Clamp Formation
Reaction: RFC Heteropentamer:RNA primer-DNA primer:origin duplex + ATP + PCNA homotrimer -> ADP + RFC Heteropentamer:RNA primer-DNA primer:origin duplex:PCNA homotrimer
Location: nucleoplasm
Where:
  PCNA homotrimer = complex of 3 PCNA
  RFC Heteropentamer:RNA primer-DNA primer:origin duplex:PCNA homotrimer = complex of RFC Heteropentamer:RNA primer-DNA primer:origin duplex, PCNA homotrimer
References, PMID: 2165567, 9660172
Next: step 3

Step 3: RFC dissociates after sliding clamp formation
Reaction: RFC Heteropentamer:RNA primer-DNA primer:origin duplex:PCNA homotrimer -> RNA primer-DNA primer:origin duplex:PCNA + RFC Heteropentamer
Location: nucleoplasm
Where:
  RNA primer-DNA primer:origin duplex:PCNA = complex of RNA primer-DNA primer:origin duplex, PCNA homotrimer
References, PMID: 9822671

Participating genes (10): CG8142, Gnf1, PCNA, PolA1, PolA2, Prim1, Prim2, RfC3, RfC38, RfC4